# Peptidoglycan biosynthesis - Anaerococcus prevotii
KEGG pathway apr00550
Organism: Anaerococcus prevotii (Prokaryotes > Bacteria > other Bacillota > Anaerococcus)
Projected from a reference pathway through KEGG orthologs, so not all of it need apply to this organism.
Class: Metabolism > Glycan biosynthesis and metabolism

Reactions
  UDP-N-acetyl-alpha-D-glucosamine => UDP-N-acetyl-3-(1-carboxyvinyl)-D-glucosamine. Phosphoenolpyruvate + UDP-N-acetyl-alpha-D-glucosamine <=> UDP-N-acetyl-3-(1-carboxyvinyl)-D-glucosamine + Orthophosphate (R00660, EC 2.5.1.7). Catalysed by UDP-N-acetylglucosamine 1-carboxyvinyltransferase: Apre_0757.
  UDP-N-acetyl-3-(1-carboxyvinyl)-D-glucosamine => UDP-N-acetylmuramate. UDP-N-acetylmuramate + NAD+ <=> UDP-N-acetyl-3-(1-carboxyvinyl)-D-glucosamine + NADH + H+ (R03191, EC 1.3.1.98). Catalysed by UDP-N-acetylmuramate dehydrogenase: Apre_0671.
  UDP-N-acetylmuramate => UDP-N-acetylmuramoyl-L-alanine. ATP + UDP-N-acetylmuramate + L-Alanine <=> ADP + Orthophosphate + UDP-N-acetylmuramoyl-L-alanine (R03193, EC 6.3.2.8). Catalysed by UDP-N-acetylmuramate--alanine ligase: Apre_0973.
  UDP-N-acetylmuramoyl-L-alanine => UDP-N-acetylmuramoyl-L-alanyl-D-glutamate. ATP + UDP-N-acetylmuramoyl-L-alanine + D-Glutamate <=> ADP + Orthophosphate + UDP-N-acetylmuramoyl-L-alanyl-D-glutamate (R02783, EC 6.3.2.9). Catalysed by UDP-N-acetylmuramoylalanine--D-glutamate ligase: Apre_1204.
  UDP-N-acetylmuramoyl-L-alanyl-gamma-D-glutamyl-L-lysine + D-Alanyl-D-alanine => UDPMurNAc(oyl-L-Ala-D-gamma-Glu-L-Lys-D-Ala-D-Ala). ATP + UDP-N-acetylmuramoyl-L-alanyl-gamma-D-glutamyl-L-lysine + D-Alanyl-D-alanine <=> ADP + Orthophosphate + UDPMurNAc(oyl-L-Ala-D-gamma-Glu-L-Lys-D-Ala-D-Ala) (R04573, EC 6.3.2.10). Catalysed by UDP-N-acetylmuramoyl-tripeptide--D-alanyl-D-alanine ligase: Apre_0436.
  UDPMurNAc(oyl-L-Ala-D-gamma-Glu-L-Lys-D-Ala-D-Ala) + di-trans,poly-cis-Undecaprenyl phosphate => MurAc(oyl-L-Ala-D-gamma-Glu-L-Lys-D-Ala-D-Ala)-diphospho-undecaprenol. UDPMurNAc(oyl-L-Ala-D-gamma-Glu-L-Lys-D-Ala-D-Ala) + di-trans,poly-cis-Undecaprenyl phosphate <=> UMP + MurAc(oyl-L-Ala-D-gamma-Glu-L-Lys-D-Ala-D-Ala)-diphospho-undecaprenol (R05629, EC 2.7.8.13). Catalysed by phospho-N-acetylmuramoyl-pentapeptide-transferase: Apre_1205.
  MurAc(oyl-L-Ala-D-gamma-Glu-L-Lys-D-Ala-D-Ala)-diphospho-undecaprenol => Undecaprenyl-diphospho-N-acetylmuramoyl-(N-acetylglucosamine)-L-alanyl-gamma-D-glutamyl-L-lysyl-D-alanyl-D-alanine. MurAc(oyl-L-Ala-D-gamma-Glu-L-Lys-D-Ala-D-Ala)-diphospho-undecaprenol + UDP-N-acetyl-alpha-D-glucosamine <=> Undecaprenyl-diphospho-N-acetylmuramoyl-(N-acetylglucosamine)-L-alanyl-gamma-D-glutamyl-L-lysyl-D-alanyl-D-alanine + UDP (R05662, EC 2.4.1.227). Catalysed by UDP-N-acetylglucosamine--N-acetylmuramyl-(pentapeptide) pyrophosphoryl-undecaprenol N-acetylglucosamine transferase: Apre_1203.
  Undecaprenyl-diphospho-N-acetylmuramoyl-(N-acetylglucosamine)-L-alanyl-gamma-D-glutamyl-L-lysyl-D-alanyl-D-alanine => Undecaprenyl-diphospho-N-acetylmuramoyl-(N-acetylglucosamine)-L-alanyl-D-isoglutaminyl-L-lysyl-D-alanyl-D-alanine. ATP + Undecaprenyl-diphospho-N-acetylmuramoyl-(N-acetylglucosamine)-L-alanyl-gamma-D-glutamyl-L-lysyl-D-alanyl-D-alanine + Ammonia <=> ADP + Orthophosphate + Undecaprenyl-diphospho-N-acetylmuramoyl-(N-acetylglucosamine)-L-alanyl-D-isoglutaminyl-L-lysyl-D-alanyl-D-alanine (R05030, EC 6.3.5.13). Catalysed by lipid II isoglutaminyl synthase (glutamine-hydrolysing): Apre_0984; lipid II isoglutaminyl synthase (glutamine-hydrolysing): Apre_0985.
  Undecaprenyl-diphospho-N-acetylmuramoyl-(N-acetylglucosamine)-L-alanyl-gamma-D-glutamyl-L-lysyl-D-alanyl-D-alanine => Undecaprenyl-diphospho-N-acetylmuramoyl-(N-acetylglucosamine)-L-alanyl-gamma-D-glutamyl-L-lysyl-(L-alanyl)-D-alanyl-D-alanine. L-Alanyl-tRNA + Undecaprenyl-diphospho-N-acetylmuramoyl-(N-acetylglucosamine)-L-alanyl-gamma-D-glutamyl-L-lysyl-D-alanyl-D-alanine <=> tRNA(Ala) + Undecaprenyl-diphospho-N-acetylmuramoyl-(N-acetylglucosamine)-L-alanyl-gamma-D-glutamyl-L-lysyl-(L-alanyl)-D-alanyl-D-alanine (R08779, EC 2.3.2.10). Catalysed by serine/alanine adding enzyme: Apre_0286.
  UDP-N-acetylmuramoyl-L-alanyl-D-glutamate => UDP-N-acetylmuramoyl-L-alanyl-gamma-D-glutamyl-meso-2,6-diaminopimelate. ATP + UDP-N-acetylmuramoyl-L-alanyl-D-glutamate + meso-2,6-Diaminoheptanedioate <=> ADP + Orthophosphate + UDP-N-acetylmuramoyl-L-alanyl-gamma-D-glutamyl-meso-2,6-diaminopimelate (R02788, EC 6.3.2.13). Catalysed by UDP-N-acetylmuramoyl-L-alanyl-D-glutamate--2,6-diaminopimelate ligase: Apre_1506.
  UDP-N-acetylmuramoyl-L-alanyl-gamma-D-glutamyl-meso-2,6-diaminopimelate + D-Alanyl-D-alanine => UDP-N-acetylmuramoyl-L-alanyl-D-glutamyl-6-carboxy-L-lysyl-D-alanyl-D-alanine. ATP + UDP-N-acetylmuramoyl-L-alanyl-gamma-D-glutamyl-meso-2,6-diaminopimelate + D-Alanyl-D-alanine <=> ADP + Orthophosphate + UDP-N-acetylmuramoyl-L-alanyl-D-glutamyl-6-carboxy-L-lysyl-D-alanyl-D-alanine (R04617, EC 6.3.2.10). Catalysed by UDP-N-acetylmuramoyl-tripeptide--D-alanyl-D-alanine ligase: Apre_0436.
  UDP-N-acetylmuramoyl-L-alanyl-D-glutamyl-6-carboxy-L-lysyl-D-alanyl-D-alanine + di-trans,poly-cis-Undecaprenyl phosphate => Undecaprenyl-diphospho-N-acetylmuramoyl-L-alanyl-D-glutamyl-meso-2,6-diaminopimeloyl-D-alanyl-D-alanine. UDP-N-acetylmuramoyl-L-alanyl-D-glutamyl-6-carboxy-L-lysyl-D-alanyl-D-alanine + di-trans,poly-cis-Undecaprenyl phosphate <=> UMP + Undecaprenyl-diphospho-N-acetylmuramoyl-L-alanyl-D-glutamyl-meso-2,6-diaminopimeloyl-D-alanyl-D-alanine (R05630, EC 2.7.8.13). Catalysed by phospho-N-acetylmuramoyl-pentapeptide-transferase: Apre_1205.
  Undecaprenyl-diphospho-N-acetylmuramoyl-L-alanyl-D-glutamyl-meso-2,6-diaminopimeloyl-D-alanyl-D-alanine => Undecaprenyl-diphospho-N-acetylmuramoyl-(N-acetylglucosamine)-L-alanyl-D-glutamyl-meso-2,6-diaminopimeloyl-D-alanyl-D-alanine. Undecaprenyl-diphospho-N-acetylmuramoyl-L-alanyl-D-glutamyl-meso-2,6-diaminopimeloyl-D-alanyl-D-alanine + UDP-N-acetyl-alpha-D-glucosamine <=> Undecaprenyl-diphospho-N-acetylmuramoyl-(N-acetylglucosamine)-L-alanyl-D-glutamyl-meso-2,6-diaminopimeloyl-D-alanyl-D-alanine + UDP (R05032, EC 2.4.1.227). Catalysed by UDP-N-acetylglucosamine--N-acetylmuramyl-(pentapeptide) pyrophosphoryl-undecaprenol N-acetylglucosamine transferase: Apre_1203.
  UDP-N-acetyl-3-(1-carboxyvinyl)-D-glucosamine => UDP-N-acetylmuramate. UDP-N-acetylmuramate + NADP+ <=> UDP-N-acetyl-3-(1-carboxyvinyl)-D-glucosamine + NADPH + H+ (R03192, EC 1.3.1.98). Catalysed by UDP-N-acetylmuramate dehydrogenase: Apre_0671.
  D-Alanine <=> D-Alanyl-D-alanine. ATP + 2 D-Alanine <=> ADP + Orthophosphate + D-Alanyl-D-alanine (R01150, EC 6.3.2.4). Catalysed by D-alanine-D-alanine ligase: Apre_0437.
  trans,trans-Farnesyl diphosphate => di-trans,poly-cis-Undecaprenyl diphosphate. trans,trans-Farnesyl diphosphate + 8 Isopentenyl diphosphate <=> di-trans,poly-cis-Undecaprenyl diphosphate + 8 Diphosphate (R06447, EC 2.5.1.31). Catalysed by undecaprenyl diphosphate synthase: Apre_0594.
  di-trans,poly-cis-Undecaprenyl diphosphate => di-trans,poly-cis-Undecaprenyl phosphate. di-trans,poly-cis-Undecaprenyl diphosphate + H2O <=> di-trans,poly-cis-Undecaprenyl phosphate + Orthophosphate (R05627, EC 3.6.1.27). Catalysed by undecaprenyl-diphosphatase: Apre_0234.

Other genes on the map
  Apre_1213: glycosyl transferase family 51 [K05366; EC 2.4.99.28, 3.4.16.4]
  Apre_0875: cell cycle protein [K03588; EC 2.4.99.28]
  Apre_0760: rod shape-determining protein RodA [K05837; EC 2.4.99.28]
  Apre_1315: penicillin-binding protein transpeptidase [K05515; EC 3.4.16.4]
  Apre_0876: Peptidoglycan glycosyltransferase [K05364]
  Apre_0139: peptidase S11 D-alanyl-D-alanine carboxypeptidase 1 [K07258; EC 3.4.16.4]
  Apre_1285: Serine-type D-Ala-D-Ala carboxypeptidase [K07258; EC 3.4.16.4]
  Apre_1543: beta-lactamase [K21469; EC 3.4.16.4]
  Apre_0495: peptidase M15B and M15C DD-carboxypeptidase VanY/endolysin [K07260; EC 3.4.17.14]
